Organism: Micromonas commoda
Source: MapMan bin assignment (PLAZA 5.0)

Genes assigned to this bin (1):
- MCO15G266

MapMan bin: Vesicle trafficking > post-Golgi trafficking > clathrin coated vesicle (CCV) machinery > AP-4 vacuole cargo adaptor complex > small subunit sigma (AP4S)
Identifier: 22.3.1.5.4
Parent bin: Vesicle trafficking > post-Golgi trafficking > clathrin coated vesicle (CCV) machinery > AP-4 vacuole cargo adaptor complex
